AGORA2 Salmonella enterica subsp enterica serovar Typhimurium ATCC 14028: Glycolysis/gluconeogenesis
Organism: Salmonella enterica subsp enterica serovar Typhimurium ATCC 14028
35 reactions and 36 genes.

1. 6-phospho-beta-glucosidase, EC 3.2.1.86
   H2O + Salicin 6-phosphate -> 2-(Hydroxymethyl)phenol + D-Glucose 6-phosphate  (cytosol)
   Genes: Salmonella_enterica_subsp_enterica_serovar_Typhimurium_ATCC_14028.fna.RAST.CDS.836

2. alpha-D-Glucose 6-phosphate ketol-isomerase, EC 5.3.1.9
   D-Glucose 6-phosphate <-> beta-D-glucose 6-phosphate  (cytosol)
   Genes: Salmonella_enterica_subsp_enterica_serovar_Typhimurium_ATCC_14028.fna.RAST.CDS.4507

3. beta-D-Glucose 6-phosphate ketol-isomerase, EC 5.3.1.9
   beta-D-glucose 6-phosphate <-> D-Fructose 6-phosphate  (cytosol)
   Genes: Salmonella_enterica_subsp_enterica_serovar_Typhimurium_ATCC_14028.fna.RAST.CDS.4507

4. Phosphofructokinase, EC 2.7.1.11
   ATP + D-Fructose 6-phosphate -> ADP + D-Fructose 1,6-bisphosphate + H+  (cytosol)
   Genes: Salmonella_enterica_subsp_enterica_serovar_Typhimurium_ATCC_14028.fna.RAST.CDS.1402 or Salmonella_enterica_subsp_enterica_serovar_Typhimurium_ATCC_14028.fna.RAST.CDS.4665

5. Fructose-Bisphosphate Aldolase, EC 4.1.2.13
   D-Fructose 1,6-bisphosphate <-> Dihydroxyacetone phosphate + Glyceraldehyde 3-phosphate  (cytosol)
   Genes: Salmonella_enterica_subsp_enterica_serovar_Typhimurium_ATCC_14028.fna.RAST.CDS.816 or Salmonella_enterica_subsp_enterica_serovar_Typhimurium_ATCC_14028.fna.RAST.CDS.2319

6. Triose-Phosphate Isomerase, EC 5.3.1.1
   Dihydroxyacetone phosphate <-> Glyceraldehyde 3-phosphate  (cytosol)
   Genes: Salmonella_enterica_subsp_enterica_serovar_Typhimurium_ATCC_14028.fna.RAST.CDS.4287 or Salmonella_enterica_subsp_enterica_serovar_Typhimurium_ATCC_14028.fna.RAST.CDS.4646

7. Glyceraldehyde-3-Phosphate Dehydrogenase, EC 1.2.1.12, 1.2.1.59
   Glyceraldehyde 3-phosphate + NAD+ + phosphate <-> 3-Phospho-D-glyceroyl phosphate + H+ + NADH  (cytosol)
   Genes: Salmonella_enterica_subsp_enterica_serovar_Typhimurium_ATCC_14028.fna.RAST.CDS.1363

8. Acylphosphatase, EC 3.6.1.7
   3-Phospho-D-glyceroyl phosphate + H2O -> 3-Phospho-D-glycerate + H+ + phosphate  (cytosol)
   Genes: Salmonella_enterica_subsp_enterica_serovar_Typhimurium_ATCC_14028.fna.RAST.CDS.3014

9. Phosphoglycerate Kinase, EC 2.7.2.3
   3-Phospho-D-glycerate + ATP <-> 3-Phospho-D-glyceroyl phosphate + ADP  (cytosol)
   Genes: Salmonella_enterica_subsp_enterica_serovar_Typhimurium_ATCC_14028.fna.RAST.CDS.815

10. Phosphoglycerate Mutase, EC 5.4.2.1, 5.4.2.11, 5.4.2.12
   D-Glycerate 2-phosphate <-> 3-Phospho-D-glycerate  (cytosol)
   Genes: (Salmonella_enterica_subsp_enterica_serovar_Typhimurium_ATCC_14028.fna.RAST.CDS.4126 or Salmonella_enterica_subsp_enterica_serovar_Typhimurium_ATCC_14028.fna.RAST.CDS.3307) or Salmonella_enterica_subsp_enterica_serovar_Typhimurium_ATCC_14028.fna.RAST.CDS.149

11. Fructose-Bisphosphatase, EC 3.1.3.11
   D-Fructose 1,6-bisphosphate + H2O -> D-Fructose 6-phosphate + phosphate  (cytosol)
   Genes: Salmonella_enterica_subsp_enterica_serovar_Typhimurium_ATCC_14028.fna.RAST.CDS.4642 or (Salmonella_enterica_subsp_enterica_serovar_Typhimurium_ATCC_14028.fna.RAST.CDS.4309 or Salmonella_enterica_subsp_enterica_serovar_Typhimurium_ATCC_14028.fna.RAST.CDS.4308)

12. Glucose-6-Phosphate Isomerase, EC 5.3.1.9
   D-Glucose 6-phosphate <-> D-Fructose 6-phosphate  (cytosol)
   Genes: Salmonella_enterica_subsp_enterica_serovar_Typhimurium_ATCC_14028.fna.RAST.CDS.4507

13. Phosphoglucomutase, EC 5.4.2.2, 5.4.2.5, 5.4.2.8
   D-Glucose 1-phosphate <-> D-Glucose 6-phosphate  (cytosol)
   Genes: Salmonella_enterica_subsp_enterica_serovar_Typhimurium_ATCC_14028.fna.RAST.CDS.3382

14. Salicin 6 phosphate glucohydrolase, EC 3.2.1.86
   H2O + Salicin 6-phosphate -> 2-(Hydroxymethyl)phenol + beta-D-glucose 6-phosphate  (cytosol)
   Genes: Salmonella_enterica_subsp_enterica_serovar_Typhimurium_ATCC_14028.fna.RAST.CDS.836

15. Arbutin 6-phosphate glucohydrolase, EC 3.2.1.86
   Arbutin 6-phosphate + H2O -> D-Glucose 6-phosphate + Hydroquinone  (cytosol)
   Genes: Salmonella_enterica_subsp_enterica_serovar_Typhimurium_ATCC_14028.fna.RAST.CDS.836

16. Arbutin 6-phosphate glucohydrolase, EC 3.2.1.86
   Arbutin 6-phosphate + H2O -> beta-D-glucose 6-phosphate + Hydroquinone  (cytosol)
   Genes: Salmonella_enterica_subsp_enterica_serovar_Typhimurium_ATCC_14028.fna.RAST.CDS.836

17. alcohol dehydrogenase (ethanol), EC 1.1.1.1, 1.1.1.71
   Ethanol + NAD+ <-> Acetaldehyde + H+ + NADH  (cytosol)
   Genes: Salmonella_enterica_subsp_enterica_serovar_Typhimurium_ATCC_14028.fna.RAST.CDS.1650 or Salmonella_enterica_subsp_enterica_serovar_Typhimurium_ATCC_14028.fna.RAST.CDS.1844 or Salmonella_enterica_subsp_enterica_serovar_Typhimurium_ATCC_14028.fna.RAST.CDS.4233

18. Aldehyde Dehydrogenase (Acetaldehyde, NAD), EC 1.2.1.3, 1.2.1.5
   Acetaldehyde + H2O + NAD+ -> Acetate + 2 H+ + NADH  (cytosol)
   Genes: Salmonella_enterica_subsp_enterica_serovar_Typhimurium_ATCC_14028.fna.RAST.CDS.749

19. Acetyl Coenzyme A Synthetase, EC 6.2.1.1
   Acetate + ATP + CoA -> Acetyl-CoA + AMP + Diphosphate  (cytosol)
   Genes: Salmonella_enterica_subsp_enterica_serovar_Typhimurium_ATCC_14028.fna.RAST.CDS.4451

20. pyruvate dehydrogenase (dihydrolipoamide) reversible, EC 2.3.1.12
   S-Acetyldihydrolipoamide + CoA <-> Acetyl-CoA + dihydrolipoamide  (cytosol)
   Genes: Salmonella_enterica_subsp_enterica_serovar_Typhimurium_ATCC_14028.fna.RAST.CDS.3947

21. pyruvate dehydrogenase (dihydrolipoamide dehydrogenase), EC 1.8.1.4
   dihydrolipoamide + NAD+ -> H+ + lipoamide + NADH  (cytosol)
   Genes: Salmonella_enterica_subsp_enterica_serovar_Typhimurium_ATCC_14028.fna.RAST.CDS.3516

22. Thiamin diphosphate carboxylase
   Acetaldehyde + Thiamine diphosphate <-> Hydroxy ethyl Thiamin diphosphate  (cytosol)
   Genes: Salmonella_enterica_subsp_enterica_serovar_Typhimurium_ATCC_14028.fna.RAST.CDS.2599

23. aldehyde dehydrogenase D glyceraldehyde NAD
   D-Glyceraldehyde + H2O + NAD+ -> D-glycerate + 2 H+ + NADH  (cytosol)
   Genes: Salmonella_enterica_subsp_enterica_serovar_Typhimurium_ATCC_14028.fna.RAST.CDS.749

24. 6-phospho-beta-glucosidase, EC 3.2.1.86
   6-Phospho-beta-D-glucosyl-(1,4)-D-glucose + H2O -> D-Glucose 6-phosphate + D-glucose  (cytosol)
   Genes: Salmonella_enterica_subsp_enterica_serovar_Typhimurium_ATCC_14028.fna.RAST.CDS.836

25. aldose 1-epimerase (glucose), reversible, EC 5.1.3.3
   beta D-glucose <-> D-glucose  (cytosol)
   Genes: Salmonella_enterica_subsp_enterica_serovar_Typhimurium_ATCC_14028.fna.RAST.CDS.3306

26. Hexokinase (D-Glucose:ATP), EC 2.7.1.1, 2.7.1.2
   ATP + D-glucose -> ADP + D-Glucose 6-phosphate + H+  (cytosol)
   Genes: Salmonella_enterica_subsp_enterica_serovar_Typhimurium_ATCC_14028.fna.RAST.CDS.2597

27. Enolase, EC 4.2.1.11
   D-Glycerate 2-phosphate <-> H2O + Phosphoenolpyruvate  (cytosol)
   Genes: Salmonella_enterica_subsp_enterica_serovar_Typhimurium_ATCC_14028.fna.RAST.CDS.945

28. Pyruvate Kinase, EC 2.7.1.40
   ADP + H+ + Phosphoenolpyruvate -> ATP + Pyruvate  (cytosol)
   Genes: Salmonella_enterica_subsp_enterica_serovar_Typhimurium_ATCC_14028.fna.RAST.CDS.1455 or Salmonella_enterica_subsp_enterica_serovar_Typhimurium_ATCC_14028.fna.RAST.CDS.1994

29. L-Lactate Dehydrogenase, EC 1.1.1.27
   L-lactate + NAD+ <-> H+ + NADH + Pyruvate  (cytosol)
   Genes: Salmonella_enterica_subsp_enterica_serovar_Typhimurium_ATCC_14028.fna.RAST.CDS.160

30. phosphoenolpyruvate synthase, EC 2.7.9.2
   ATP + H2O + Pyruvate -> AMP + 2 H+ + Phosphoenolpyruvate + phosphate  (cytosol)
   Genes: Salmonella_enterica_subsp_enterica_serovar_Typhimurium_ATCC_14028.fna.RAST.CDS.1426

31. fructose-1-phosphate kinase, EC 2.7.1.56
   ATP + D-Fructose 1-phosphate -> ADP + D-Fructose 1,6-bisphosphate + H+  (cytosol)
   Genes: unknown gene and Salmonella_enterica_subsp_enterica_serovar_Typhimurium_ATCC_14028.fna.RAST.CDS.2386

32. Glucose-1-phosphatase, irreversible
   D-Glucose 1-phosphate + H2O -> D-glucose + phosphate  (cytosol)
   Genes: Salmonella_enterica_subsp_enterica_serovar_Typhimurium_ATCC_14028.fna.RAST.CDS.2980

33. glucose-1-phosphate adenylyltransferase, EC 2.7.7.27
   ATP + D-Glucose 1-phosphate + H+ -> ADP alpha-D-glucoside(2-) + Diphosphate  (cytosol)
   Genes: unknown gene and Salmonella_enterica_subsp_enterica_serovar_Typhimurium_ATCC_14028.fna.RAST.CDS.331

34. ATPD-glucose 6-phosphotransferase, EC 2.7.1.1
   ATP + beta D-glucose -> ADP + beta-D-glucose 6-phosphate + H+  (cytosol)
   Genes: Salmonella_enterica_subsp_enterica_serovar_Typhimurium_ATCC_14028.fna.RAST.CDS.2597

35. Phosphofructokinase, EC 2.7.1.11
   ATP + D-Tagatose 6-phosphate -> ADP + H+ + D-Tagatose 1,6-biphosphate  (cytosol)
   Genes: (unknown gene and Salmonella_enterica_subsp_enterica_serovar_Typhimurium_ATCC_14028.fna.RAST.CDS.2386) or Salmonella_enterica_subsp_enterica_serovar_Typhimurium_ATCC_14028.fna.RAST.CDS.4665

Genes: Salmonella_enterica_subsp_enterica_serovar_Typhimurium_ATCC_14028.fna.RAST.CDS.836, Salmonella_enterica_subsp_enterica_serovar_Typhimurium_ATCC_14028.fna.RAST.CDS.4451, Salmonella_enterica_subsp_enterica_serovar_Typhimurium_ATCC_14028.fna.RAST.CDS.3014, Salmonella_enterica_subsp_enterica_serovar_Typhimurium_ATCC_14028.fna.RAST.CDS.1650, Salmonella_enterica_subsp_enterica_serovar_Typhimurium_ATCC_14028.fna.RAST.CDS.1844, Salmonella_enterica_subsp_enterica_serovar_Typhimurium_ATCC_14028.fna.RAST.CDS.4233, Salmonella_enterica_subsp_enterica_serovar_Typhimurium_ATCC_14028.fna.RAST.CDS.749, Salmonella_enterica_subsp_enterica_serovar_Typhimurium_ATCC_14028.fna.RAST.CDS.945, Salmonella_enterica_subsp_enterica_serovar_Typhimurium_ATCC_14028.fna.RAST.CDS.816, Salmonella_enterica_subsp_enterica_serovar_Typhimurium_ATCC_14028.fna.RAST.CDS.2319, Salmonella_enterica_subsp_enterica_serovar_Typhimurium_ATCC_14028.fna.RAST.CDS.4642, Salmonella_enterica_subsp_enterica_serovar_Typhimurium_ATCC_14028.fna.RAST.CDS.4309, Salmonella_enterica_subsp_enterica_serovar_Typhimurium_ATCC_14028.fna.RAST.CDS.4308, Salmonella_enterica_subsp_enterica_serovar_Typhimurium_ATCC_14028.fna.RAST.CDS.2386, Salmonella_enterica_subsp_enterica_serovar_Typhimurium_ATCC_14028.fna.RAST.CDS.2980, Salmonella_enterica_subsp_enterica_serovar_Typhimurium_ATCC_14028.fna.RAST.CDS.4507, Salmonella_enterica_subsp_enterica_serovar_Typhimurium_ATCC_14028.fna.RAST.CDS.3306, Salmonella_enterica_subsp_enterica_serovar_Typhimurium_ATCC_14028.fna.RAST.CDS.1363, Salmonella_enterica_subsp_enterica_serovar_Typhimurium_ATCC_14028.fna.RAST.CDS.331, Salmonella_enterica_subsp_enterica_serovar_Typhimurium_ATCC_14028.fna.RAST.CDS.2597, Salmonella_enterica_subsp_enterica_serovar_Typhimurium_ATCC_14028.fna.RAST.CDS.160, Salmonella_enterica_subsp_enterica_serovar_Typhimurium_ATCC_14028.fna.RAST.CDS.3947, Salmonella_enterica_subsp_enterica_serovar_Typhimurium_ATCC_14028.fna.RAST.CDS.3516, Salmonella_enterica_subsp_enterica_serovar_Typhimurium_ATCC_14028.fna.RAST.CDS.1402, Salmonella_enterica_subsp_enterica_serovar_Typhimurium_ATCC_14028.fna.RAST.CDS.4665, Salmonella_enterica_subsp_enterica_serovar_Typhimurium_ATCC_14028.fna.RAST.CDS.815, Salmonella_enterica_subsp_enterica_serovar_Typhimurium_ATCC_14028.fna.RAST.CDS.4126, Salmonella_enterica_subsp_enterica_serovar_Typhimurium_ATCC_14028.fna.RAST.CDS.3307, Salmonella_enterica_subsp_enterica_serovar_Typhimurium_ATCC_14028.fna.RAST.CDS.149, Salmonella_enterica_subsp_enterica_serovar_Typhimurium_ATCC_14028.fna.RAST.CDS.3382, Salmonella_enterica_subsp_enterica_serovar_Typhimurium_ATCC_14028.fna.RAST.CDS.1426, Salmonella_enterica_subsp_enterica_serovar_Typhimurium_ATCC_14028.fna.RAST.CDS.1455, Salmonella_enterica_subsp_enterica_serovar_Typhimurium_ATCC_14028.fna.RAST.CDS.1994, Salmonella_enterica_subsp_enterica_serovar_Typhimurium_ATCC_14028.fna.RAST.CDS.2599, Salmonella_enterica_subsp_enterica_serovar_Typhimurium_ATCC_14028.fna.RAST.CDS.4287, Salmonella_enterica_subsp_enterica_serovar_Typhimurium_ATCC_14028.fna.RAST.CDS.4646